A KEGG organism pathway
Organism: Variovorax xiamenensis (Prokaryotes > Bacteria > Betaproteobacteria > Variovorax)
The steps and any description are KEGG's general ones. This genome's genes are matched to them by orthology.
Only part of this genome's gene assignments is listed here.

[Genes]
mnmA (SFB74_02810): tRNA-uridine 2-sulfurtransferase [K00566; EC 2.8.1.13]
thiS (SFB74_15005): sulfur carrier protein [K03154]
moaC (SFB74_32310): cyclic pyranopterin monophosphate synthase [K03637; EC 4.6.1.17]
moaA (SFB74_14635): GTP 3',8-cyclase [K03639; EC 4.1.99.22]
mog (SFB74_11805): molybdopterin adenylyltransferase [K03831; EC 2.7.7.75]
moeB (SFB74_26085): molybdopterin-synthase adenylyltransferase [K21029; EC 2.7.7.80]

This pathway is Sulfur relay system - Variovorax xiamenensis.
KEGG pathway vaw04122
Class: Genetic Information Processing > Folding, sorting and degradation
